Organism: Massilia cavernae. Proteins placed by automatic annotation (unreviewed entries).

Sub-pathway: phosphatidylethanolamine from CDP-diacylglycerol
Step 2 of 2: phosphatidylserine decarboxylase (EC 4.1.1.65). Genes: psd (D3872_08860, A0A418Y190)
  a 1,2-diacyl-sn-glycero-3-phospho-L-serine + H(+) = a 1,2-diacyl-sn-glycero-3-phosphoethanolamine + CO2 [RHEA:20828]

Pathway: phosphatidylethanolamine biosynthesis (phospholipid metabolism) in Massilia cavernae.
